Non-coding RNA Metabolism

Organism: Sus scrofa
Source: Reactome R-SSC-194441; GO: RNA metabolic process (GO:0016070)

Inferred computationally, by protein orthology, from the curated human pathway; names of forms and residue numbers follow that pathway's proteins.

Parent pathway: Metabolism of RNA
Contains the pathways:
- snRNP Assembly

Genes (sub-pathways included) (55): A0A8W4F7V8, A0A8W4FF30, A0A8W4FJ50, AAAS, CLNS1A, DDX20, F1SRM6, GEMIN2, GEMIN4, GEMIN5, GEMIN6, GEMIN7, GEMIN8, LOC100627016, LOC110258677, NDC1, NPAP1, NUP107, NUP133, NUP153, NUP155, NUP160, NUP188, NUP205, NUP210, NUP214, NUP35, NUP37, NUP42, NUP43, NUP50, NUP54, NUP58, NUP62, NUP85, NUP88, NUP93, NUP98, POM121C, PRMT5, RAE1, RGPD4, SEC13, SEH1L, SNRPB, SNRPD1, SNRPD2, SNRPD3, SNRPE, SNRPF, SNRPG, SNUPN, TGS1, TPR, WDR77